Two-component system - Ralstonia pseudosolanacearum GMI1000
KEGG pathway rso02020
Organism: Ralstonia pseudosolanacearum GMI1000 (Prokaryotes > Bacteria > Betaproteobacteria > Ralstonia)
The steps and any description are KEGG's general ones. This genome's genes are matched to them by orthology.
Class: Environmental Information Processing > Signal transduction

## Interactions and regulation (reference wiring, genes placed by orthology)
  Orthophosphate is linked to phoR (relation type not given).
  phoR activates phoB/RSc0018 [phoB] by phosphorylation.
  phoB/RSc0018 [phoB] induces expression of RSc0097 [ALP]/RSc0098 [ALP].
  Nitrate/Nitrite is linked to narX (relation type not given).
  narX activates narL by phosphorylation.
  narL induces expression of narG, narH, narJ and narI.
  Potassium cation is linked to risS/RSp1195 [envZ] (relation type not given).
  risS/RSp1195 [envZ] activates risA/RSp1196 [ompR] by phosphorylation.
  D-Glucose is linked to rcsC (relation type not given).
  Copper is linked to czcS/copS (relation type not given).
  czcS/copS activates czcR/copR by phosphorylation.
  czcR/copR induces expression of RSp0927 [cusB] and RSp0928 [cusA].
  RSp1162 [baeS] activates RSp1161 [baeR] by phosphorylation.
  RSp1161 [baeR] represses expression of RSp1197 [mdtA], RSp1198 [mdtB] and RSp1199 [mdtC].
  Potassium cation activates kdpD.
  kdpD activates kdpE by phosphorylation.
  kdpE induces expression of kdpA, kdpB and kdpC.
  RSc1735 [tctE]/RSc2936 [tctE] activates RSc1736 [tctD]/RSc2935 [tctD] by phosphorylation.
  RSc1736 [tctD]/RSc2935 [tctD] induces expression of RSc0793 [tctA] and RSc0794 [tctB].
  glnD activates glnB/RSp0531 [glnB].
  glnB/RSp0531 [glnB] activates ntrB.
  ntrB activates ntrC by phosphorylation.
  ntrC induces expression of glnA2.
  Nitrogen is linked to ntrB and RSc0077 [ntrY] (relation type not given).
  RSc0077 [ntrY] activates RSc0078 [ntrX] by phosphorylation.
  Succinate/(S)-Malate/L-Aspartate is linked to dctB2/dctB1 (relation type not given).
  dctB2/dctB1 activates dctD1/dctD2 by phosphorylation.
  dctD1/dctD2 induces expression of dctA2/dctA1/dctA3.
  pehS activates the complex of pehR + rpoN1/rpoN2 by phosphorylation.
  The complex of pehR + rpoN1/rpoN2 induces expression of pilA/plpA.
  The complex of pilJ + RSc0672 [chpA] + pilI activates pilG and pilH by phosphorylation.
  The complex of cheA + aer group (aer, cheD2, cheD3, cheD1, RSp0255 [aer], RSc1156 [mcp], RSc1460 [tsr], RSc0606 [mcp], RSc1155 [mcp], RSc2799 [mcp], RSc3307 [mcp], RSp1099 [mcp], RSp1363 [mcp], RSc3136 [mcp], RSp0840 [mcp], RSc1894 [mcp]) + cheW activates che, cheB and RSp0598 [cheV] by phosphorylation.
  cheB inhibits aer group by demethylation.
  cheR activates aer group by methylation.
  CAI-1 is linked to RSc2923 [cqsS] (relation type not given).
  RSc0039 [regB] activates RSc0040 [regA] by phosphorylation.
  RSc0040 [regA] induces expression of RSc3260 [CYC]/RSc0629 [CYC], petA, petB, petC, RSc1276 [ccoN]/RSp0993 [ccoN], RSc1277 [ccoO]/RSp0992 [ccoO], RSc1278 [ccoQ], RSc1279 [ccoP], RSp1207 [cydA]/RSp1242 [cydA] and RSp1206 [cydB]/RSp1243 [cydB].
  3-Hydroxy-palmitic acid methyl ester is linked to phcS (relation type not given).
  phcS activates phcR by phosphorylation.
  phcR indirectly inhibits phcA.
  phcA induces expression of egl, pme, cbhA, xpsR, solI/RSp0779 [rhlI] and solR.
  phcA represses expression of prhI, prhR/RSc2919 [fecR], pehS and pehR.
  xpsR represses expression of epsA.
  xpsR induces expression of epsP, epsB, epsC/epsC2, epsD, epsE and epsF.
  flgM inhibits fliA.

## Genes
  phoR (RSc1535): probable phosphate regulon two-component sensor kinase transcription regulator protein [K07636; EC 2.7.13.3]
  phoB (RSc1534): probable phosphate regulon two-component response regulator transcription regulator protein [K07657]
  RSc0018: probable response regulator transcription regulator protein [K07657]
  RSc0097: putative alkaline phosphatase lipoprotein transmembrane [K01077; EC 3.1.3.1]
  RSc0098: putative alkaline phosphatase signal peptide protein [K01077; EC 3.1.3.1]
  pstS1 (RSc1529): probable phosphate-binding periplasmic (pbp) abc transporter protein [K02040]
  pstS2 (RSc3310): probable phosphate-binding periplasmic precursor (pbp) abc transporter protein [K02040]
  risS (RSc1647): probable oxidative stress resistance two-component transmembrane sensor histidine kinase transcription regulator protein [K07638; EC 2.7.13.3]
  RSp1195: probable two component transmembrane sensor kinase transcription regulator protein [K07638; EC 2.7.13.3]
  risA (RSc1648): probable oxidative stress resistance two-component response regulator transcription regulator protein [K07659]
  RSp1196: probable two component response regulator transcription regulator protein [K07659]
  RSc1058: probable periplasmic protease signal peptide protein [K04771; EC 3.4.21.107]
  RSp1552: probable protease signal peptide protein [K04771; EC 3.4.21.107]
  RSp1162: probable two-component sensor histidine kinase transcription regulator protein [K07642; EC 2.7.13.3]
  RSp1161: probable two-component response regulator transcription regulator protein [K07664]
  RSp1197: putative membrane fusion protein [K07799]
  RSp1198: probable drug efflux pump transmembrane protein [K07788]
  RSp1199: probable drug efflux transmembrane protein [K07789]
  czcS (RSp0488): probable transmembrane sensory transduction histidine kinase for cobalt zinc cadmium resistance transcription regulator protein [K07644; EC 2.7.13.3]
  copS (RSp0654): probable two component sensor histidine kinase transcription regulator protein [K07644; EC 2.7.13.3]
  czcR (RSp0489): probable response regulator for cobalt zinc cadmium resistance transcription regulator protein [K07665]
  copR (RSp0655): probable two component response regulator transcription regulator protein [K07665]
  RSp0927: putative cation efflux system transmembrane protein [K07798]
  RSp0928: probable cation efflux system transmembrane protein [K07787]
  flhD (RSp1413): probable transcriptional activator flhd. transcription regulator protein [K02403]
  flhC (RSp1412): probable flagellar transcriptional activator transcription regulator protein [K02402]
  fliC (RSp0382): flagellin protein [K02406]
  fliA (RSp1390): probable rna polymerase sigma factor for flagellar operon (sigma-f factor) transcription regulator protein [K02405]
  motA (RSp1411): probable chemotaxis (motility protein a) transmembrane [K02556]
  kdpD (RSc3385): probable two-component sensor kinase kdpd transcription regulator protein [K07646; EC 2.7.13.3]
  kdpE (RSc3087): probable response regulator transcription regulator protein [K07667]
  kdpA (RSc3382): probable potassium-transporting atpase a chain (potassium-translocating atpase a chain) (atp phosphohydrolase [potassium-transporting] a chain) (potassium binding and translocating subunit a). transmembrane protein [K01546]
  kdpB (RSc3383): probable potassium-transporting atpase b chain (potassium-translocating atpase b chain) (atp phosphohydrolase [potassium-transporting] b chain) (potassium binding and translocating subunit b). transmembrane protein [K01547; EC 7.2.2.6]
  kdpC (RSc3384): probable potassium-transporting atpase c chain (potassium-translocating atpase c chain) (atp phosphohydrolase [potassium-transporting] c chain) (potassium binding and translocating subunit c). transmembrane protein [K01548]
  RSc1735: probable two-component transmembrane sensor kinase transcription regulator protein [K07649; EC 2.7.13.3]
  RSc2936: putative transmembrane sensor kinase transcription regulator protein [K07649; EC 2.7.13.3]
  RSc1736: probable two-component response regulator transcription regulator protein [K07774]
  RSc2935: putative response regulator transcription regulator protein [K07774]
  RSc0793: probable transmembrane protein [K07793]
  RSc0794: probable transmembrane protein [K07794]
  ctaA (RSc0371): putative heme o oxygenase (cytochrome aa3-controlling) transmembrane protein [K02259; EC 1.17.99.9]
  dnaA (RSc3442): probable chromosomal replication initiator protein dnaa. [K02313]
  RSp1522: probable transmembrane protein [K14205; EC 2.3.2.3]
  RSc1999: putative citrate lyase beta subunit protein [K01644; EC 4.1.3.34]
  narX (RSp0979): putative transmembrane nitrate/nitrite sensor kinase transcription regulator protein [K07673; EC 2.7.13.3]
  narL (RSp0980): probable nitrate/nitrite response regulator transcription regulator protein [K07684]
  narG (RSp0974): probable respiratory nitrate reductase alpha chain oxidoreductase protein [K00370; EC 1.7.5.1, 1.7.99.-]
  narH (RSp0975): probable respiratory nitrate reductase oxidoreductase protein [K00371; EC 1.7.5.1, 1.7.99.-]
  narI (RSp0977): probable respiratory nitrate reductase transmembrane protein [K00374; EC 1.7.5.1, 1.7.99.-]
  narJ (RSp0976): putative respiratory nitrate reductase oxidoreductase protein [K00373]
  rcsC (RSp1622): probable capsular synthesis regulatory (two-component sensor kinase and response regulator hybrid) transcription regulator protein [K07677; EC 2.7.13.3]
  RSc3078: probable response regulator transcription regulator protein [K07687]
  rcsB (RSp1621): probable capsular synthesis response regulator transcription regulator protein [K07687]
  RSc3388: probable two-component response regulator transcription regulator protein [K07687]
  RSp1497: probable lipoprotein signal peptide [K27078]
  RSp1500: probable signal peptide protein [K27078]
  RSc2695: probable signal peptide protein [K27078]
  RSc2692: probable signal peptide protein [K27078]
  RSc2696: probable signal peptide protein [K27078]
  RSc2694: putative pili assembly chaperone transmembrane protein [K07346]
  RSp1499: putative pili assembly chaperone transmembrane protein [K07346]
  RSc2693: putative outer membrane usher transmembrane protein [K07347]
  RSp1498: probable outer membrane usher signal peptide protein [K07347]
  RSc0658: putative pilin transmembrane protein [K02651]
  RSc0659: putative pilin protein [K02651]
  RSc0660: putative pilin transmembrane protein [K02651]
  RSc0661: putative pilin transmembrane protein [K02651]
  RSp1092: putative pilin protein [K02651]
  cpaB1 (RSc0656): probable pilus assembly cpab transmembrane protein [K02279]
  cpaB2 (RSp1089): probable flp pilus assembly cpab; signal peptide protein [K02279]
  cpaC1 (RSc0655): probable pilus assembly protein, secretin cpac [K02280]
  cpaC2 (RSp1087): probable pilus assembly, secretin cpac signal peptide protein [K02280]
  cpaE2 (RSp1086): probable pilus assembly protein [K02282]
  cpaE1 (RSc0653): putative pilus assembly protein [K02282]
  cpaF2 (RSp1085): probable secretion atpase protein [K02283; EC 7.4.2.8]
  cpaF1 (RSc0652): probable secretion atpase protein [K02283; EC 7.4.2.8]
  tadB1 (RSc0651): probable pilus assembly tadb transmembrane protein [K12510]
  tadB2 (RSp1084): probable pilus assembly tadb transmembrane protein [K12510]
  tadC1 (RSc0650): probable pilus assembly tadc transmembrane protein [K12511]
  tadC2 (RSp1083): probable pilus assembly tadc transmembrane protein [K12511]
  tadD2 (RSp1082): probable pilus assembly tadd transmembrane protein [K27079]
  RSp1080: probable transmembrane protein [K27080]
  glnD (RSc1402): probable [protein-pII] uridylyltransferase (pII uridylyl-transferase) (uridylyl-removing enzyme) (utase). [K00990; EC 2.7.7.59]
  glnB (RSc2345): probable nitrogen regulatory p-II transcription regulator protein [K04751]
  RSp0531: probable p-II-related protein transcription regulator [K04751]
  ntrB (RSc1260): probable nitrogen regulation (sensor protein kinase) transcription regulator [K07708; EC 2.7.13.3]
  ntrC (RSc1261): probable nitrogen assimilation regulatory response regulator transcription regulator protein [K07712]
  glnA2 (RSp0886): probable glutamine synthetase protein [K01915; EC 6.3.1.2]
  RSc0077: probable two component sensor histidine kinase transcription regulator protein [K13598; EC 2.7.13.3]
  RSc0078: probable two component response regulator transcription regulator protein [K13599]
  phbA (RSc1632): probable acetyl-coa acetyltransferase (acetoacetyl-coa thiolase) protein [K00626; EC 2.3.1.9]
  bktB (RSc1637): probable beta-ketothiolase protein [K00626; EC 2.3.1.9]
  RSc1761: probable acetyl-coa acetyltransferase protein [K00626; EC 2.3.1.9]
  RSc0276: probable acetyl-coa acetyltransferase (acetoacetyl-coa thiolase) protein [K00626; EC 2.3.1.9]
  dctB2 (RSc0331): probable c4-dicarboxylate transport sensor kinase transcription regulator protein [K10125; EC 2.7.13.3]
  dctB1 (RSp0008): probable c4-dicarboxylate transport sensor kinase transcription regulator protein [K10125; EC 2.7.13.3]
  dctD1 (RSp0009): probable response regulator of the c4-dicarboxylate transport two-component regulatory system transcription regulator protein [K10126]
  dctD2 (RSc0332): probable c4-dicarboxylate transport response regulator transcription regulator protein [K10126]
  dctA2 (RSc3275): probable c4-dicarboxylate transport 2. transmembrane protein [K11103]
  dctA1 (RSc0330): probable c4-dicarboxylate transport 1. transmembrane protein [K11103]
  dctA3 (RSp0995): probable c4-c4-dicarboxylate transport 3. transmembrane protein [K11103]
  pehS (RSc2808): probable transmembrane sensor histidine kinase transcription regulator protein [K02668; EC 2.7.13.3]
  pehR (RSc2807): probable response regulator transcription regulator protein [K02667]
  rpoN1 (RSc0408): probable rna polymerase sigma n (sigma 54) factor transcription regulator protein [K03092]
  rpoN2 (RSp1671): probable rna polymerase sigma n (sigma 54) factor transcription regulator protein [K03092]
  pilA (RSc0558): type 4 fimbrial pilin signal peptide protein [K02650]
  plpA (RSc0557): type 4 fimbrial pilin-like signal peptide protein [K02650]
  cheR (RSp1405): probable chemotaxis protein methyltransferase [K00575; EC 2.1.1.80]
  RSc0606: putative methyl-accepting chemotaxis transmembrane protein [K03406]
  RSc1155: probable methyl-accepting chemotaxis transducer transmembrane protein [K03406]
  RSc2799: putative methyl-accepting chemotaxis transmembrane protein [K03406]
  RSc1156: probable methyl-accepting chemotaxis transducer transmembrane protein [K03406, K05874]
  RSc3307: putative methyl-accepting chemotaxis transmembrane protein [K03406]
  RSp1099: putative methyl-accepting chemotaxis transducer transmembrane protein [K03406]
  RSp1363: probable methyl-accepting chemotaxis transducer transmembrane protein [K03406]
  RSc3136: putative methyl-accepting chemotaxis transmembrane protein [K03406]
  RSp0840: putative methyl-accepting chemotaxis transducer transmembrane protein [K03406]
  RSc1894: probable methyl-accepting chemotaxis transducer transmembrane protein [K03406]
  cheD2 (RSp0303): probable methyl-accepting chemotaxis transmembrane protein [K05874]
  cheD3 (RSp1406): probable methyl-accepting chemotaxisI(serine chemoreceptor protein) transmembrane [K05874]
  cheD1 (RSp0507): probable methyl-accepting chemotaxisImcpIserine chemoreceptor protein transmembrane [K05874]
  RSc1460: probable methyl-accepting chemotaxis transducer transmembrane protein [K05874]
  aer (RSp1224): probable aerotaxis sensor receptor (chemotaxis transducer) transmembrane protein [K03776]
  RSp0255: probable methyl-accepting chemotaxis transducer transmembrane protein [K03776]
  cheW (RSp1407): probable chemotaxis protein chew [K03408]
  cheA (RSp1408): probable chemotaxis sensor histidine kinase transcription regulator protein [K03407; EC 2.7.13.3]
  che (RSp1402): probable chemotaxis response regulator transcription regulator protein [K03413]
  che (RSc0741): probable chemotaxis response regulator transcription regulator protein [K03413]
  che (RSp1409): putative chemotaxis response regulator transcription regulator protein [K03413]
  cheB (RSp1403): probable chemotaxis response regulator protein-glutamate methylesterase. [K03412; EC 3.1.1.61, 3.5.1.44]
  RSp0598: putative response regulator transcription regulator protein [K03415]
  pilJ (RSc0671): putative twitching motility transmembrane protein [K02660]
  pilI (RSc0670): putative twitching motility protein [K02659]
  RSc0672: putative composite two component regulatory (sensor histidine kinase and response regulator hybrid) transcription regulator protein [K06596]
  pilG (RSc0668): probable twitching motility two-component response regulator transcription regulator protein [K02657]
  pilH (RSc0669): putative twitching motility two-component response regulator transcription regulator protein [K02658]
  RSp1647: putative sam (and some other nucleotide) binding protein [K13486]
  RSc2923: putative transmembrane sensor histidine kinase transcription regulator protein [K10916; EC 2.7.13.3, 3.1.3.-]
  gltL (RSc0484): putative glutamate/aspartate transport atp-binding abc transporter protein [K10004; EC 7.4.2.1]
  gltK (RSc0483): probable glutamate/aspartate transmembrane abc transporter protein [K10002]
  gltJ (RSc0482): probable glutamate/aspartate transmembrane abc transporter protein [K10003]
  RSc0481: probable amino-acid-binding periplasmic (pbp) abc transporter protein [K10001]
  RSc0084: probable amino-acid-binding periplasmic (pbp) abc transporter protein [K10001]
  RSc2261: putative amino-acid-binding periplasmic (pbp) abc transporter protein [K10001]
  RSp0805: putative transcription regulator protein [K10914]
  glsA (RSp1143): probable glutaminase protein [K01425; EC 3.5.1.2]
  RSc0039: probable transmembrane sensor histidine kinase transcription regulator protein [K15011; EC 2.7.13.3]
  RSc0040: probable response regulator transcription regulator protein [K15012]
  petA (RSc2929): putative transmembrane ubiquinol-cytochrome c reductase (iron-sulfur subunit) oxidoreductase protein [K00411; EC 7.1.1.8]
  petB (RSc2928): putative cytochrome b subunit transmembrane protein [K00412]
  petC (RSc2927): putative cytochrome c1 precursor transmembrane protein [K00413]
  RSc3260: probable cytochrome c551/c552 transmembrane protein [K08738]
  RSc0629: putative oxidoreductase cytochrome c552 precursor signal peptide protein [K08738]
  RSc1276: probable cytochrome c oxidase (subunitI transmembrane protein [K00404; EC 7.1.1.9]
  RSp0993: probable cytochrome c oxidase subunit transmembrane protein [K00404; EC 7.1.1.9]
  RSc1277: probable cytochrome c oxidase (subunit II) transmembrane protein [K00405]
  RSp0992: probable signal peptide protein [K00405]
  RSc1278: probable cog4736, cbb3-type cytochrome oxidase, subunit 3 oxidoreductase protein [K00407]
  RSc1279: probable cytochrome c oxidase (subunit III) transmembrane protein [K00406]
  RSp1207: putative transmembrane cytochrome bd-II oxidase (subunitI oxidoreductase protein [K00425; EC 7.1.1.7]
  RSp1242: putative transmembrane cytochrome bd-II oxidase (subunitI oxidoreductase protein [K00425; EC 7.1.1.7]
  RSp1206: putative transmembrane cytochrome bd-II oxidase (subunit II) oxidoreductase protein [K00426; EC 7.1.1.7]
  RSp1243: putative transmembrane cytochrome bd-II oxidase (subunit II) oxidoreductase protein [K00426; EC 7.1.1.7]
  RSc0695: probable porin (omp) abc transporter protein [K12340]
  RSp0290: probable typeIsecretion system, outer membrane chanel lipoprotein [K12340]
  RSp1462: putative outer membrane efflux protein [K12340]
  phcB (RSc2735): regulatory protein [K19620]
  phcS (RSc2736): transmembrane sensor histidine kinase transcription regulator protein [K19621; EC 2.7.13.3]
  phcR (RSc2737): two component response regulator transcription regulator protein [K19622]
  phcA (RSc2748): hth-type transcriptional regulator phca (virulence genestranscriptional regulator phca). transcription regulator protein [K19624]
  xpsR (RSp1003): transcription regulator xpsr transcription regulator protein [K19667]
  epsA (RSp1020): epsIpolysaccharide export outer membrane epsa precursor. transmembrane protein [K01991]
  epsP (RSp1019): probable low molecular weight protein-tyrosine-phosphatase epsp. [K25307; EC 3.1.3.48]
  epsB (RSp1018): putative tyrosine-protein kinase epsb (eps ipolysaccharide export epsb). transmembrane [K16692; EC 2.7.10.3]
  epsC (RSp1017): udp-n-acetylglucosamine 2-epimerase (udp-glcnac-2-epimerase) protein [K01791; EC 5.1.3.14]
  epsC2 (RSp0510): probable udp-n-acetylglucosamine 2-epimerase protein [K01791; EC 5.1.3.14]
  epsD (RSp1016): ndp-n-acetyl-d-galactosaminuronic acid dehydrogenase . oxidoreductase protein [K02472; EC 1.1.1.336]
  epsE (RSp1015): epsIpolysaccharide export inner membrane epse. transmembrane protein [K16712]
  epsF (RSp1014): epsIpolysaccharide export inner membrane epsf. transmembrane protein [K16713]
  pme (RSp0138): pectinesterase precursor (pectin methylesterase) (pe). transmembrane protein [K01051; EC 3.1.1.11]
  egl (RSp0162): endoglucanase precursor (endo-1,4-beta-glucanase)(cellulase) protein [K01179; EC 3.2.1.4]
  cbhA (RSp0583): probable exoglucanase a (1,4-beta-cellobiosidase) protein [K19668; EC 3.2.1.91]
  solI (RSc3286): autoinducer synthesis protein soli. [K13061; EC 2.3.1.184]
  RSp0779: probable autoinducer synthase (acyl homoserine lactone synthase) protein [K13061; EC 2.3.1.184]
  solR (RSc3287): transcriptional activator solr. transcription regulator protein [K19666]
  prhI (RSp0849): 3-compartiment signal transduction system, sigma factor prhi transcription regulator protein [K23514]
  RSc2919: putative iron transport-sensory transduction transmembrane protein [K07165]
  prhR (RSp0850): 3-compartiment signal transduction system, component prhr transmembrane protein [K07165]
  flgM (RSp0340): probable negative regulator of flagellin synthesis (anti-sigma-28 factor) protein [K02398]
